Organism: Falsigemmobacter intermedius. Proteins placed by automatic annotation (unreviewed entries).

Member: ribonucleoside-diphosphate reductase (EC 1.17.4.1). Genes: nrdE (EP867_11740, A0A3S3UU64), nrdF (EP867_11735, A0A3S3VQF9)
  a 2'-deoxyribonucleoside 5'-diphosphate + [thioredoxin]-disulfide + H2O = a ribonucleoside 5'-diphosphate + [thioredoxin]-dithiol [RHEA:23252]

Pathway: DNA replication (genetic information processing) in Falsigemmobacter intermedius.
